A KEGG organism pathway
Organism: Leptotrichia wadei (Prokaryotes > Bacteria > Fusobacteriota > Leptotrichia)
Projected from a reference pathway through KEGG orthologs, so not all of it need apply to this organism.
Only part of this genome's gene assignments is listed here.

Reactions
trans-3-Chloro-2-propene-1-ol => trans-3-Chloroallyl aldehyde. trans-3-Chloro-2-propene-1-ol + NAD+ <=> trans-3-Chloroallyl aldehyde + NADH + H+ (R05233, EC 1.1.1.1). Catalysed by acetaldehyde dehydrogenase / alcohol dehydrogenase: JCM16777_1767; alcohol dehydrogenase, propanol-preferring: JCM16777_0583.
cis-3-Chloro-2-propene-1-ol => cis-3-Chloroallyl aldehyde. cis-3-Chloro-2-propene-1-ol + NAD+ <=> cis-3-Chloroallyl aldehyde + NADH + H+ (R05234, EC 1.1.1.1). Catalysed by acetaldehyde dehydrogenase / alcohol dehydrogenase: JCM16777_1767; alcohol dehydrogenase, propanol-preferring: JCM16777_0583.

The pathway described above: Chloroalkane and chloroalkene degradation - Leptotrichia wadei
KEGG pathway lwd00625
Class: Metabolism > Xenobiotics biodegradation and metabolism
